Adenosylcobalamin biosynthesis in Kyrpidia spormannii

Class: Cofactor biosynthesis. Proteins placed by automatic annotation (unreviewed entries).

Sub-pathway: cob(II)yrinate a,c-diamide from sirohydrochlorin (anaerobic route)
Step 6 of 10: cobalt-precorrin-5B (C(1))-methyltransferase (EC 2.1.1.195). Genes: cbiD (CVV65_03560, A0A2K8N6D1)
  Co-precorrin-5B + S-adenosyl-L-methionine = Co-precorrin-6A + S-adenosyl-L-homocysteine [RHEA:26285]
Step 10 of 10: cobyrinate a,c-diamide synthase (glutamine-hydrolyzing) (EC 6.3.5.11). Genes: cbiA (CVV65_03585, A0A2K8N4Z5)
  cob(II)yrinate + 2 L-glutamine + 2 ATP + 2 H2O = cob(II)yrinate a,c diamide + 2 L-glutamate + 2 ADP + 2 phosphate + 2 H(+) [RHEA:26289]

Sub-pathway: adenosylcobalamin from cob(II)yrinate a,c-diamide
Step 2 of 7: corrinoid adenosyltransferase (EC 2.5.1.17). Genes: yvqK (COOX1_2858, A0A2K8N8T7)
  2 cob(II)yrinate a,c diamide + reduced [electron-transfer flavoprotein] + 2 ATP = 2 adenosylcob(III)yrinate a,c-diamide + 2 triphosphate + oxidized [electron-transfer flavoprotein] + 3 H(+) [RHEA:11528]
  2 cob(II)alamin + reduced [electron-transfer flavoprotein] + 2 ATP = 2 adenosylcob(III)alamin + 2 triphosphate + oxidized [electron-transfer flavoprotein] + 3 H(+) [RHEA:28671]
Step 2 of 7: corrinoid adenosyltransferase (EC 2.5.1.17). Genes: yvqK (COOX1_0932, A0A2K8N555)
  2 cob(II)alamin + reduced [electron-transfer flavoprotein] + 2 ATP = 2 adenosylcob(III)alamin + 2 triphosphate + oxidized [electron-transfer flavoprotein] + 3 H(+) [RHEA:28671]
  2 cob(II)yrinate a,c diamide + reduced [electron-transfer flavoprotein] + 2 ATP = 2 adenosylcob(III)yrinate a,c-diamide + 2 triphosphate + oxidized [electron-transfer flavoprotein] + 3 H(+) [RHEA:11528]
Step 5 of 7: adenosylcobinamide-phosphate guanylyltransferase (EC 2.7.7.62); adenosylcobinamide kinase (EC 2.7.1.156). Genes: CVV65_03610 (A0A2K8N6E3)
  adenosylcob(III)inamide phosphate + GTP + H(+) = adenosylcob(III)inamide-GDP + diphosphate [RHEA:22712]
  adenosylcob(III)inamide + GTP = adenosylcob(III)inamide phosphate + GDP + H(+) [RHEA:15765]
  adenosylcob(III)inamide + ATP = adenosylcob(III)inamide phosphate + ADP + H(+) [RHEA:15769]
Step 7 of 7: adenosylcobinamide-GDP ribazoletransferase (EC 2.7.8.26). Genes: cobS (CVV65_03620, A0A2K8N6S2)
  alpha-ribazole + adenosylcob(III)inamide-GDP = adenosylcob(III)alamin + GMP + H(+) [RHEA:16049]
  alpha-ribazole 5'-phosphate + adenosylcob(III)inamide-GDP = adenosylcob(III)alamin 5'-phosphate + GMP + H(+) [RHEA:23560]

Not placed at a step:
Member: threonine-phosphate decarboxylase (EC 4.1.1.81). Genes: CVV65_03625 (A0A2K8N3X5)
  O-phospho-L-threonine + H(+) = (R)-1-aminopropan-2-yl phosphate + CO2 [RHEA:11492]
Other members. Genes: CVV65_03565 (A0A2K8N3U7), cobM (CVV65_03575, A0A2K8N3V1), cobD (CVV65_03615, A0A2K8N3V4), cobK (CVV65_03550, A0A2K8N3V6), cbiC (COOX1_0833, A0A2K8N3X7), cobQ (CVV65_03605, A0A2K8N3Z0), cbiM (CVV65_04100, A0A2K8N442), cobJ (CVV65_03595, A0A2K8N5R6), cobI (CVV65_03570, A0A2K8N6R1), cbiN (CVV65_04105, A0A2K8N704)
